Organism: Punica granatum
Source: MapMan bin assignment (PLAZA 5.0)

Genes assigned to this bin (2):
- PGR042G2666
- PGR083G2770

MapMan bin: Protein biosynthesis > ribosome biogenesis > small ribosomal subunit (SSU) > SSU processome > pre-40S ribosomal subunit nuclear export > export factor (Dim2)
Identifier: 17.1.3.2.2.2
Parent bin: Protein biosynthesis > ribosome biogenesis > small ribosomal subunit (SSU) > SSU processome > pre-40S ribosomal subunit nuclear export
